NAD biosynthesis I (from aspartate)

Organism: Ananas comosus
Source: Plant Reactome R-ACO-1119384

Inferred computationally, by protein orthology, from the curated rice pathway; names of forms and residue numbers follow that pathway's proteins.

Parent pathway: Cofactor biosyntheses

Steps, following the curated links (steps without a link are placed after those that make their inputs):

Step 1. O2+L-aspartate->H2O2+iminoaspartate
Equation: L-Asp [cytosol] + O2 [cytosol] → iminoaspartate [cytoplasm] + H2O2 [cytosol]
Catalyst: LOC109728030 [cytosol], oxidoreductase activity, acting on the CH-NH2 group of donors, oxygen as acceptor (EC 1.4.3)
Where:
  L-Asp = L-aspartate(1-)
  iminoaspartate = iminoaspartic acid
Leads to: step 2

Step 2. iminoaspartate+dihydroxy-acetone-phosphate->quinolinate+H2O+phosphate
Equation: iminoaspartate [cytoplasm] + DHAP [cytosol] → 2 H2O [cytosol] + Pi [cytosol] + QUIN [cytosol]
Catalyst: LOC109723294 [cytosol], quinolinate synthetase A activity
Where:
  DHAP = glycerone phosphate(2-)
  QUIN = quinolinate(2-)
Leads to: step 3

Step 3. Nicotinate-nucleotide pyrophosphorylase (carboxylating)
Equation: PRPP + QUIN → CO2 + PPi + NAMN
Compartment: cytosol
Catalyst: LOC109703661, nicotinate-nucleotide diphosphorylase (carboxylating) activity (EC 2.4.2.19)
Where:
  PRPP = 5-O-phosphonato-alpha-D-ribofuranosyl diphosphate(5-)
  NAMN = nicotinate D-ribonucleotide(2-)

Step 4. NAD(+) synthetase (glutamine-hydrolysing)
Equation: ATP + H2O + L-Gln + NAAD → AMP + L-Glu + NAD+ + PPi
Compartment: cytosol
Catalyst: LOC109722860, NAD+ synthase (glutamine-hydrolyzing) activity (EC 6.3.5.1)
Where:
  L-Gln = L-glutamine zwitterion
  NAAD = deamido-NAD(2-)
  L-Glu = L-glutamate(1-)

Participating genes (4): LOC109703661, LOC109722860, LOC109723294, LOC109728030